A KEGG organism pathway
Organism: Ignisphaera aggregans (Prokaryotes > Archaea > Thermoproteota > Ignisphaera)
Projected from a reference pathway through KEGG orthologs, so not all of it need apply to this organism.

Genes
  Igag_1464: mevalonate kinase [K00869; EC 2.7.1.36]
  Igag_1763: isocitrate dehydrogenase (NADP) [K00031; EC 1.1.1.42]

The pathway described above: Peroxisome - Ignisphaera aggregans
KEGG pathway iag04146
Class: Cellular Processes > Transport and catabolism

Peroxisomes are essential organelles that play a key role in redox signalling and lipid homeostasis. They contribute to many crucial metabolic processes such as fatty acid oxidation, biosynthesis of ether lipids and free radical detoxification. The biogenesis of peroxisomes starts with the early peroxins PEX3, PEX16 and PEX19 and proceeds via several steps. The import of membrane proteins into peroxisomes needs PEX19 for recognition, targeting and insertion via docking at PEX3. Matrix proteins in the cytosol are recognized by peroxisomal targeting signals (PTS) and transported to the docking complex at the peroxisomal membrane. Peroxisomes' deficiencies lead to severe and often fatal inherited peroxisomal disorders (PD). PDs are usually classified in two groups. The first group is disorders of peroxisome biogenesis which include Zellweger syndrome, and the second group is single peroxisomal enzyme deficiencies.
